Photosynthesis > photophosphorylation > photosystem II > photosynthetic acclimation > non-photochemical quenching (NPQ)
Carica papaya, MapMan bin assignment (PLAZA 5.0)

Identifier: 1.1.1.5.3
Parent bin: Photosynthesis > photophosphorylation > photosystem II > photosynthetic acclimation
Child terms with annotated genes: Photosynthesis > photophosphorylation > photosystem II > photosynthetic acclimation > non-photochemical quenching (NPQ) > qE/qZ-type quenching (5); Photosynthesis > photophosphorylation > photosystem II > photosynthetic acclimation > non-photochemical quenching (NPQ) > qH-type antenna quenching (3)

Photosynthesis > photophosphorylation > photosystem II > photosynthetic acclimation > non-photochemical quenching (NPQ) > qE/qZ-type quenching (5):
- Cpa.g.sc55.146
- Cpa.g.sc91.69
- Cpa.g.sc64.88
- Cpa.g.sc264.12
- Cpa.g.sc51.78

Photosynthesis > photophosphorylation > photosystem II > photosynthetic acclimation > non-photochemical quenching (NPQ) > qH-type antenna quenching (3):
Cpa.g.sc84.14 Cpa.g.sc48.172 Cpa.g.sc97.37
